Gut microbiome atlas model msp_2211: Thiamine metabolism
Organism: unclassified Ruminococcus (metagenomic species pangenome msp_2211)
7 reactions.
The model file names no subsystems; reactions are grouped by the subsystem or pathway that their identifiers have in BiGG, VMH, KEGG or MetaCyc, so a group may be only a fragment of its pathway.

reaction | equation | compartment | EC | gene rule | PMID
ATP:4-amino-5-hydroxymethyl-2-methylpyrimidine 5-phosphotransferase | ATP + Toxopyrimidine → ADP + 4-Amino-5-phosphomethyl-2-methylpyrimidine | cytosol | 2.7.1.49 | - | -
ATP:4-amino-2-methyl-5-phosphomethylpyrimidine phosphotransferase | ATP + 4-Amino-5-phosphomethyl-2-methylpyrimidine ⇌ ADP + 4-Amino-2-methyl-5-diphosphomethylpyrimidine | cytosol | 2.7.4.7 | - | -
2-Methyl-4-amino-5-hydroxymethylpyrimidine-diphosphate:4-methyl-5- | H+ + 4-Methyl-5--2-phosphoethyl-thiazole + 4-Amino-2-methyl-5-diphosphomethylpyrimidine ⇌ PPi + Thiamine phosphate | cytosol | 2.5.1.3 | - | -
thiamin phosphatase, extracellular | H2O + Thiamine phosphate → Phosphate + H+ + Thiamin | cytosol | 3.1.3.-, 3.1.3.2 | - | -
ATP:thiamin pyrophosphotransferase | ATP + Thiamin → AMP + TPP | cytosol | 2.7.6.2 | - | -
1-Deoxy-D-xylulose-5-phosphate pyruvate-lyase (carboxylating) | Pyruvate + H+ + Glyceraldehyde3-phosphate → CO2 + 1-deoxy-D-xylulose5-phosphate | cytosol | 2.2.1.7 | - | -
L-cysteine:[ThiI] sulfurtransferase | L-Cysteine + C15811 ⇌ L-Alanine + C15812 | cytosol | 2.8.1.7 | - | -